Organism: Spirodela polyrhiza
Source: MapMan bin assignment (MapMan store resource 545)

Genes assigned to this bin (1):
- spipo0g0147100

MapMan bin: Protein homeostasis > ubiquitin-proteasome system > ubiquitin-fold protein deconjugation > RUB deconjugation > COP9 signalosome complex > component CSN1
Identifier: 19.2.3.3.1.1
Parent bin: Protein homeostasis > ubiquitin-proteasome system > ubiquitin-fold protein deconjugation > RUB deconjugation > COP9 signalosome complex
